Fructose and mannose metabolism - Kyrpidia spormannii
KEGG pathway kyr00051
Organism: Kyrpidia spormannii (Prokaryotes > Bacteria > Bacilli > Kyrpidia)
Derived from the reference map by orthology, which does not show that the pathway is active here.
Class: Metabolism > Carbohydrate metabolism

[GDP-Man biosynthesis, Fru-6P => GDP-Man (module M01000, partly present)]
1) D-Fructose 6-phosphate <=> D-Mannose 6-phosphate. D-Mannose 6-phosphate <=> D-Fructose 6-phosphate (R00772, EC 5.3.1.8). Catalysed by mannose-6-phosphate isomerase: CVV65_04885.
2) D-Mannose 6-phosphate <=> D-Mannose 1-phosphate. Reaction R01818. No gene is listed for this step.
3) D-Mannose 1-phosphate => GDP-mannose. GTP + D-Mannose 1-phosphate <=> Diphosphate + GDP-mannose (R00885, EC 2.7.7.13). Catalysed by mannose-1-phosphate guanylyltransferase: CVV65_04890.

[Further reactions]
* D-Fructose => D-Fructose 6-phosphate. ATP + D-Fructose <=> ADP + D-Fructose 6-phosphate (R00760, EC 2.7.1.4). Catalysed by fructokinase: CVV65_09395.
* D-Fructose 6-phosphate => D-Fructose 1,6-bisphosphate. ATP + D-Fructose 6-phosphate <=> ADP + D-Fructose 1,6-bisphosphate (R00756, EC 2.7.1.11). Catalysed by 6-phosphofructokinase 1: pfkA (CVV65_12120).
* D-Fructose 1,6-bisphosphate => D-Fructose 6-phosphate. D-Fructose 1,6-bisphosphate + H2O <=> D-Fructose 6-phosphate + Orthophosphate (R00762, EC 3.1.3.11). Catalysed by fructose-1,6-bisphosphatase II: glpX (CVV65_14350), glpX (CVV65_16155).
* D-Fructose 1,6-bisphosphate <=> D-Glyceraldehyde 3-phosphate. D-Fructose 1,6-bisphosphate <=> Glycerone phosphate + D-Glyceraldehyde 3-phosphate (R01068, EC 4.1.2.13). Catalysed by fructose-bisphosphate aldolase, class II: fba (CVV65_14335), fba (CVV65_16185).
* D-Glyceraldehyde 3-phosphate <=> Glycerone phosphate (R01015, EC 5.3.1.1). Catalysed by triosephosphate isomerase (TIM): CVV65_02615.
* D-Fructose 1-phosphate <=> Glycerone phosphate + D-Glyceraldehyde (R02568, EC 4.1.2.13). Catalysed by fructose-bisphosphate aldolase, class II: fba.
* L-Fuculose 1-phosphate => (S)-Lactaldehyde + Glycerone phosphate. L-Fuculose 1-phosphate <=> Glycerone phosphate + (S)-Lactaldehyde (R02262, EC 4.1.2.17). Catalysed by L-fuculose-phosphate aldolase: CVV65_14930.
* D-Allose 6-phosphate <=> D-Allulose 6-phosphate (R09030, EC 5.3.1.6). Catalysed by ribose 5-phosphate isomerase B: rpiB (CVV65_14385), rpiB (CVV65_16035).
